bag6
Organism: Xenopus tropicalis

Receptors in cell-cell communication lists:
- ncr3: listed by ConnectomeDB2025; inferred from the human pair; PMID 18055229, 18852879, 24133212